PHAs Metabolism in Tetrasphaera australiensis Ben110
Subsystem of EMBL GEMs Tetrasphaera australiensis Ben110, a genome-scale metabolic model of Tetrasphaera australiensis Ben110. It holds 8 reactions and 1 gene.
The model file names no subsystems; reactions are grouped by the subsystem or pathway that their identifiers have in BiGG, VMH, KEGG or MetaCyc, so a group may be only a fragment of its pathway.

- (R)-3-Hydroxydodecanoyl-[acyl-carrier protein] + Coenzyme A ⇌ Acyl carrier protein + (R)-3-Hydroxydodecanoyl-CoA in the cytosol. 3 Hydroxyacyl ACPCoA Transacylase, no gene assigned.
- (R)-3-Hydroxytetradecanoyl-[acyl-carrier protein] + Coenzyme A ⇌ Acyl carrier protein + (R)-3-hydroxytetradecanoyl-coa in the cytosol. 3 Hydroxyacyl ACPCoA Transacylase, no gene assigned.
- (R)-3-Hydroxyhexanoyl-[acyl-carrier protein] + Coenzyme A ⇌ Acyl carrier protein + (R)-Hydroxyhexanoyl-CoA in the cytosol. 3 Hydroxyacyl ACPCoA Transacylase, no gene assigned.
- (R)-3-Hydroxyoctanoyl-[acyl-carrier protein] + Coenzyme A ⇌ Acyl carrier protein + (R)-Hydroxyoctanoyl-CoA in the cytosol. 3 Hydroxyacyl ACPCoA Transacylase, no gene assigned.
- 3-Oxooctanoyl-CoA + H+ + Nicotinamide adenine dinucleotide phosphate - reduced ⇌ Nicotinamide adenine dinucleotide phosphate + (R)-Hydroxyoctanoyl-CoA in the cytosol. 3R  3 Hydroxyacyl CoANADP oxidoreductase (EC 1.1.1.36), encoded by WP_048696238.1.
- 3-Oxohexanoyl-CoA + H+ + Nicotinamide adenine dinucleotide phosphate - reduced ⇌ Nicotinamide adenine dinucleotide phosphate + (R)-Hydroxyhexanoyl-CoA in the cytosol. 3R  3 Hydroxyacyl CoANADP oxidoreductase (EC 1.1.1.36), encoded by WP_048696238.1.
- 3-Oxotetradecanoyl-CoA + H+ + Nicotinamide adenine dinucleotide phosphate - reduced ⇌ Nicotinamide adenine dinucleotide phosphate + (R)-3-hydroxytetradecanoyl-coa in the cytosol. 3R  3 Hydroxyacyl CoANADP oxidoreductase (EC 1.1.1.36), encoded by WP_048696238.1.
- 3-Oxododecanoyl-CoA + H+ + Nicotinamide adenine dinucleotide phosphate - reduced ⇌ Nicotinamide adenine dinucleotide phosphate + (R)-3-Hydroxydodecanoyl-CoA in the cytosol. R  Hydroxyacyl CoANADP oxidoreductase, encoded by WP_048696238.1.